Organism: Puia dinghuensis. Proteins placed by automatic annotation (unreviewed entries).

Sub-pathway: D-xylulose 5-phosphate from L-arabinose (bacterial route)
Step 1 of 3: L-arabinose isomerase (EC 5.3.1.4). Genes: araA (GCM10011511_44460, A0A8J2XVD1)
  beta-L-arabinopyranose = L-ribulose [RHEA:14821]

Pathway: L-arabinose degradation via L-ribulose (carbohydrate degradation) in Puia dinghuensis.
